Protein lipoylation via exogenous pathway in Oceanobacillus picturae

Class: Protein modification. Proteins placed by automatic annotation (unreviewed entries).

Sub-pathway: protein N(6)-(lipoyl)lysine from lipoate
Step 1 of 2: lipoate--protein ligase (EC 6.3.1.20). Genes: lplJ (BN988_01189, W9AAE9)
  L-lysyl-[lipoyl-carrier protein] + (R)-lipoate + ATP = N(6)-[(R)-lipoyl]-L-lysyl-[lipoyl-carrier protein] + AMP + diphosphate + H(+) [RHEA:49288]
